Clock-controlled autophagy in bone metabolism
Organism: Mus musculus. WikiPathways WP5205.
This pathway was inferred from Homo sapiens pathway WP5205.gpml (WP5205_r141205) with a 97.0% conversion rate.
Classified as: osteoblast; osteocyte; autophagy pathway; osteoclast

This integrated pathway shows cross-talk among circadian rhythm, autophagy and osteoclast/osteoblast differentiation pathways. 
Other pathways are shown as activators and/or inhibitors of the bone remodeling process.

Interactions:
- Nr1d2 -| Il6
- Nr1d2 -| Npas2
- Nr1d2 -| (Clock, Arntl (Bmal1))
- Npas2 -> Notch1
- Notch1 -> (Bmp2, Bmp3, Bmp4, Bmp5, Bmp6)
- (Bmp2, Bmp3, Bmp4, Bmp5, Bmp6) -> Smad5
- (Clock, Arntl (Bmal1)) -| Bhlhe40
- (Clock, Arntl (Bmal1)) -| Bhlhe41
- (Clock, Arntl (Bmal1)) -| Il3
- (Clock, Arntl (Bmal1)) -> (Bmp2, Bmp3, Bmp4, Bmp5, Bmp6)
- Bhlhe41 -| Npas2
- Il3 -> Lep
- Lep -> (Clock, Arntl (Bmal1))
- Lep -| Vcp
- Lep -> Becn1
- Vcp -> (Bmp2, Bmp3, Bmp4, Bmp5, Bmp6)
- Becn1 -| Bcl2
- Becn1 -> Tnfrsf11b
- Becn1 -> Runx2
- Runx2 -> Tnfrsf11b
- Runx2 -> Tnfsf11
- Tnfsf11 binds Tnfrsf11a (inhibited by Tnfrsf11b)
- Tnfrsf11a -> Prkaa2
- Tnfrsf11a -| Mtor
- Prkaa2 -| (Per1, Cry1)
- Prkaa2 -> Ulk1:Atg13:Rb1cc1:Atg101 complex
- Prkaa2 -| Mtor
- Prkaa2 -> Becn1:Pik3c3:Ambra1:Arhgap4 complex
- (Per1, Cry1) -| Pth
- Ulk1:Atg13:Rb1cc1:Atg101 complex -> Atg5
- Mtor -| Ulk1:Atg13:Rb1cc1:Atg101 complex
- Mtor -| Becn1:Pik3c3:Ambra1:Arhgap4 complex
- Rorb -| Npas2
- Chrd -| (Bmp2, Bmp3, Bmp4, Bmp5, Bmp6) (PMID 30400042)
- Clock -> Per1
- Nfatc1 binds E Box + Becn1:Pik3c3:Ambra1:Arhgap4 complex
- E Box -> (Per1, Cry1)
- E Box -> Cry1
- Cry1 -| Cry1
- Cry1 -> Tnfsf11
- Dram2 -> Ulk1:Atg13:Rb1cc1:Atg101 complex
- Vcp -| Cry1
- Cry1 -| Arntl (Bmal1)
- Plekhm1 -> vesicle
- vesicle -> vesicle (dashed line)
- Map1lc3a -> MAP1LC3B (catalysed by Atg16l1, Atg4c)
- (SMAD8, Smad5, Smad1, Smad4) -> Becn1
- (SMAD8, Smad5, Smad1, Smad4) -> Runx2
- (SMAD8, Smad5, Smad1, Smad4) -> Sp7
- Ambra1 -> Atg5
- Traf6 binds Tnfsf11
- Traf6 -> Atg7
- Atg7 -> Atg5
- Akt1 -| Pth
- Pth -> Bmpr2
- Bmpr2 <-> Lrp5
- Lrp5 -| Sost [extracellular region]; Sost [extracellular region] -| Lrp5
- Sost [extracellular region] -> Wnt10b
- Sost [extracellular region] -> Wnt5a
- Sost [extracellular region] -| BMP
- Sost [extracellular region] -| Mepe [extracellular region]; Mepe [extracellular region] -| Sost [extracellular region]
- Sost [extracellular region] -> Ctsk [extracellular region]
- Wnt5a -> Wnt10b
- Wnt5a -> Wnt16
- Wnt5a -> Igf1 [extracellular region]
- Wnt16 -| Wnt5a
- Igf1 [extracellular region] -| Wnt10b
- Igf1 [extracellular region] -> Ctf1
- BMP -| Sema3a
- BMP -> Runx2
- Sema3a -| Bmpr2
- Sema3a is linked to Sema4d
- Mepe [extracellular region] => Mepe
- Mepe -> BMP
- Lamp2 -> Tnfsf11
- Lamp2 -> Sqstm1
- Sqstm1 -| Vcp
- Tnfsf11 -> Tnfsf11
- (Atg5, Atg16l1, Atg12) -| Sqstm1
- Calca -| Pth
- Calca -| S1P
- S1P -> Nfatc1 [extracellular region]
- Nfatc1 [extracellular region] -> Csf1 [extracellular region]
- Csf1 [extracellular region] -> Tnfsf11
- Csf1 [extracellular region] -> Osteoclastogenesis
- Csf1 [extracellular region] -| Sost [extracellular region]
- Csf1 [extracellular region] -> Ctsk [extracellular region]
- Il3 -> Jak2
- Jak2 -| Atg10
- Atg10 -> Atg12
- HMGB1 -> Tnfsf11
- HMGB1 -| Jak2
- Serpinf1 -> Lrp5
- Cthrc1 -| Wnt5a
- Atg7 -> MAP1LC3B
- Fyco1 binds MAP1LC3B
- Atg3 -> Sqstm1
- Notch1 -> Wnt16
- Wnt5a -> Wnt5a
- Wnt5a -| Bmpr2
- Efnb2 -> Nfatc1 [extracellular region]
- Dkk1 [extracellular region] -| Wnt16
- Tgfb1 [extracellular region] -> Runx2
- Trap1 [extracellular region] <-> Tnfrsf11a
- Trap1 [extracellular region] -| Ctsk [extracellular region]
- Pth -| Sost [extracellular region]
- Pth -> Osteogenesis [extracellular region]

Also drawn, without a connecting line: Bmp6

Genes and proteins (79): Clock, Bmal1, Per1, Cry1, Mtor, Ulk1, Atg13, Nfatc1, Atg5, Atg16l1, Atg12, Becn1, Tnfrsf11a, Rb1cc1, Pik3c3, Atg101, Tnfrsf11b, Tnfsf11, Ambra1, Ctsk, Arhgap4, Smad5, Smad1, Prkaa2, Bmp2, Lamp2, Wnt16, Sema3a, Wnt5a, Trap1, Map1lc3a, Map1lc3b, Igf1, Dkk1, Sema4d, Wnt10b, Cthrc1, Efnb2, Ctf1, Tgfb1, Runx2, Lep, Rorb, Npas2, Nr1d2, Bhlhe40, Bhlhe41, Notch1, Bcl2, Vcp, Fyco1, Plekhm1, Dram2, Bmp3, Bmp4, Bmpr2, Bmp5, Bmp6, Calca, Smad4, Serpinf1, Pth, Csf1, Jak2, Lrp5, Chrd, Mepe, Akt1, Atg10, Hmgb1, Sqstm1, Il3, Il6, Atg7, Sost, Atg4c, Atg3, Traf6, Sp7

Metabolites: S1P, BMP

Diagram labels: Circadian rhythm genes; Legend; Simulation; Inhibition; Binding; Catalysis; Coexistence relation; Flow; Osteoclast; Osteoblast; Autophagophore; Autophagosome; Lysosome; Autolysosme; Osteocyte
References:
- Glister C et al. (2018) Gremlin, Noggin, Chordin and follistatin differentially modulate BMP induced suppression of androgen secretion by bovine ovarian theca cells. J Mol Endocrinol. PMID 30400042